Acetyl-CoA biosynthesis in Billgrantia tianxiuensis

Class: Metabolic intermediate biosynthesis. Proteins placed by automatic annotation (unreviewed entries).

Sub-pathway: acetyl-CoA from acetate
Step 1 of 2: acetate kinase (EC 2.7.2.1). Genes: ackA (EKK97_07100, A0A6I6SIV7)
  acetate + ATP = acetyl phosphate + ADP [RHEA:11352]
Step 2 of 2: phosphate acetyltransferase (EC 2.3.1.8). Genes: EKK97_07095 (A0A6I6SJB6)
  acetyl-CoA + phosphate = acetyl phosphate + CoA [RHEA:19521]
